Purine nucleoside salvage in Pseudomonas duriflava

Class: Purine metabolism. Proteins placed by automatic annotation (unreviewed entries).

Member: S-methyl-5'-thioinosine phosphorylase (EC 2.4.2.44). Genes: IQ22_02610 (A0A562QBJ1)
  S-methyl-5'-thioinosine + phosphate = 5-(methylsulfanyl)-alpha-D-ribose 1-phosphate + hypoxanthine [RHEA:30643]
